(R)-pantothenate biosynthesis in Bifidobacterium anseris

Class: Cofactor biosynthesis. Proteins placed by automatic annotation (unreviewed entries).

Sub-pathway: (R)-pantoate from 3-methyl-2-oxobutanoate
Step 2 of 2: 2-dehydropantoate 2-reductase (EC 1.1.1.169). Genes: CGZ88_0004 (A0A2N5J0W5)
  (R)-pantoate + NADP(+) = 2-dehydropantoate + NADPH + H(+) [RHEA:16233]
